Menaquinone biosynthesis in Amycolatopsis suaedae

Class: Quinol/quinone metabolism. Proteins placed by automatic annotation (unreviewed entries).

Sub-pathway: menaquinol from 1,4-dihydroxy-2-naphthoate
Step 1 of 2: 1,4-dihydroxy-2-naphthoate polyprenyltransferase (EC 2.5.1.74). Genes: menA (EWH70_09885, A0A4Q7J961)
  an all-trans-polyprenyl diphosphate + 1,4-dihydroxy-2-naphthoate + H(+) = a 2-demethylmenaquinol + CO2 + diphosphate [RHEA:26478]
Step 2 of 2: demethylmenaquinone methyltransferase (EC 2.1.1.163). Genes: menG (EWH70_09830, A0A4Q7J952)
  a 2-demethylmenaquinol + S-adenosyl-L-methionine = a menaquinol + S-adenosyl-L-homocysteine + H(+) [RHEA:42640]

Not placed at a step:
Member: o-succinylbenzoate synthase (EC 4.2.1.113). Genes: menC (EWH70_22830, A0A4Q7J4Z2)
  (1R,6R)-6-hydroxy-2-succinyl-cyclohexa-2,4-diene-1-carboxylate = 2-succinylbenzoate + H2O [RHEA:10196]
Member: 2-succinyl-5-enolpyruvyl-6-hydroxy-3-cyclohexene-1-carboxylic-acid synthase (EC 2.2.1.9). Genes: menD (EWH70_09865, A0A4Q7JAJ0)
  isochorismate + 2-oxoglutarate + H(+) = 5-enolpyruvoyl-6-hydroxy-2-succinyl-cyclohex-3-ene-1-carboxylate + CO2 [RHEA:25593]
Member: 1,4-dihydroxy-2-naphthoyl-CoA synthase (EC 4.1.3.36). Genes: menB (EWH70_09870, A0A4Q7JB27)
  2-succinylbenzoyl-CoA + H(+) = 1,4-dihydroxy-2-naphthoyl-CoA + H2O [RHEA:26562]
Other members. Genes: menC (EWH70_24130, A0A4Q7J464)
